Ubiquinone biosynthesis in Rhizobium freirei PRF 81

Class: Cofactor biosynthesis. Proteins placed by automatic annotation (unreviewed entries).

Member: 4-hydroxybenzoate polyprenyltransferase (EC 2.5.1.39). Genes: ubiA (RHSP_82483, N6UA76), ubiA (RHSP_02354, N6VD96)
  all-trans-octaprenyl diphosphate + 4-hydroxybenzoate = 4-hydroxy-3-(all-trans-octaprenyl)benzoate + diphosphate [RHEA:27782]
Member: 2-methoxy-6-polyprenyl-1,4-benzoquinol methylase (EC 2.1.1.201); demethylmenaquinone methyltransferase (EC 2.1.1.163). Genes: ubiE (RHSP_65814, N6UH00)
  a 2-methoxy-6-(all-trans-polyprenyl)benzene-1,4-diol + S-adenosyl-L-methionine = a 5-methoxy-2-methyl-3-(all-trans-polyprenyl)benzene-1,4-diol + S-adenosyl-L-homocysteine + H(+) [RHEA:28286]
  a 2-demethylmenaquinol + S-adenosyl-L-methionine = a menaquinol + S-adenosyl-L-homocysteine + H(+) [RHEA:42640]
Member: 3-demethylubiquinol 3-O-methyltransferase (EC 2.1.1.64); 2-polyprenyl-6-hydroxyphenol methylase (EC 2.1.1.222). Genes: ubiG (RHSP_63137, N6V166)
  a 3-demethylubiquinol + S-adenosyl-L-methionine = a ubiquinol + S-adenosyl-L-homocysteine + H(+) [RHEA:44380]
  a 3-(all-trans-polyprenyl)benzene-1,2-diol + S-adenosyl-L-methionine = a 2-methoxy-6-(all-trans-polyprenyl)phenol + S-adenosyl-L-homocysteine + H(+) [RHEA:31411]
Other members. Genes: RHSP_42243 (N6UT47), ubiF (RHSP_68016, N6V7V8), ubiB (RHSP_82474, N6VEF7)
